L-phenylalanine biosynthesis in Vibrio mimicus

Class: Amino-acid biosynthesis. Proteins placed by automatic annotation (unreviewed entries).

Sub-pathway: phenylpyruvate from prephenate
Step 1 of 1: prephenate dehydratase (EC 4.2.1.51); chorismate mutase (EC 5.4.99.5). Genes: pheA (AL544_016800, A0A1D8SD98)
  prephenate + H(+) = 3-phenylpyruvate + CO2 + H2O [RHEA:21648]
  chorismate = prephenate [RHEA:13897]
